# PD-L1 expression and PD-1 checkpoint pathway in cancer - Oryctolagus cuniculus (rabbit)
KEGG pathway ocu05235
Organism: Oryctolagus cuniculus (rabbit) (Eukaryotes > Animals > Mammals > Lagomorpha)
The steps and any description are KEGG's general ones. This genome's genes are matched to them by orthology.
Class: Human Diseases > Cancer: overview

Programmed cell death 1 (PD1) and its ligand (PDL1) are key regulatory physiological immune checkpoints that maintain self-tolerance in the organism by regulating the degree of activation of T and B  cells amongst other immune cell types. In solid tumors, the PD-1/PD-L1 inhibitory pathway can be (mis-)used to silence the immune system by increasing the expression of PD-L1 on the tumor cell surface. Up-regulation of PD-L1 is caused by activation of pro-survival pathways MAPK and PI3K/Akt as well as transcriptional factors HIF-1, STAT3 and NF-kappa B. The MAPK and PI3K signalling pathways are activated by gene mutations and growth factors. PD-L1 on tumor cells may then engage the PD-1 receptors resulting in suppression of T-cell mediated immune response. Therapeutic antibodies blocking the PD-1/PD-L1 pathway by targeting PD-L1 or PD-1 are highly effective in rescuing T cell anti-tumor effector functions.

Interactions and regulation (reference wiring, genes placed by orthology):
- Key: -> activation, -| inhibition, => induced expression, =| repressed expression, --- binding, -+- dissociation, ..> indirect effect, -/- lost interaction, ... state change.
- HIF1A => CD274
- EGF -> EGFR
- EGFR -> HRAS group (HRAS, KRAS, NRAS, 127489236 [KRAS]); PIK3CA group (PIK3CA, PIK3CB, PIK3CD, PIK3R3, PIK3R1)
- PIK3CA group -> Phosphatidylinositol-3,4,5-trisphosphate
- Phosphatidylinositol-3,4,5-trisphosphate -> AKT2/AKT3/AKT1
- AKT2/AKT3/AKT1 -> CHUK/IKBKB/IKBKG (phosphorylation)
- AKT2/AKT3/AKT1 -> MTOR (indirect effect)
- MTOR -> RPS6KB1/RPS6KB2 (phosphorylation)
- CHUK/IKBKB/IKBKG phosphorylates NFKBIB/NFKBIA/NFKBIE
- NFKBIB/NFKBIA/NFKBIE -+- NFKB1/RELA
- NFKB1/RELA => CD274
- HRAS group -> RAF1
- RAF1 -> MAP2K1/127489461 [MAP2K1] (phosphorylation)
- MAP2K1/127489461 [MAP2K1] -> MAPK1/MAPK3 (phosphorylation)
- MAPK1/MAPK3 -> FOS/JUN
- FOS/JUN => CD274
- EML4/ALK -> HRAS group; PIK3CA group
- PTEN -/- Phosphatidylinositol-3,4,5-trisphosphate
- IFNG -> IFNGR1/IFNGR2
- IFNGR1/IFNGR2 -> HRAS group; PIK3CA group; JAK1/JAK2
- JAK1/JAK2 -> STAT1/STAT3/127488928 [STAT1] (phosphorylation)
- STAT1/STAT3/127488928 [STAT1] => CD274
- TLR2/TLR4 -> the complex of MYD88 + TIRAP; TICAM2
- the complex of MYD88 + TIRAP -> TRAF6 (indirect effect)
- TRAF6 -> MAP2K1/127489461 [MAP2K1] (indirect effect)
- MAPK1/MAPK3 -> NFATC1/NFATC2/NFATC3
- NFATC1/NFATC2/NFATC3 => CD274
- TICAM2 -> CHUK/IKBKB/IKBKG (indirect effect)
- NFKB1/RELA -+- NFKBIB/NFKBIA/NFKBIE
- CD274 -> PDCD1
- PDCD1 --- PTPN6/PTPN11
- PTPN6/PTPN11 => BATF/BATF2 (indirect effect)
- PTPN6/PTPN11 -| CSNK2A1/CSNK2A2/CSNK2B (indirect effect)
- PTPN6/PTPN11 -| PRKCQ
- PTPN6/PTPN11 -| PIK3CA group; ZAP70; MAPK1/MAPK3 (dephosphorylation)
- CSNK2A1/CSNK2A2/CSNK2B -| PTEN
- PTEN -| Phosphatidylinositol-3,4,5-trisphosphate (dephosphorylation)
- ZAP70 -> LAT (phosphorylation)
- LAT --- PLCG1
- PLCG1 -> D-myo-Inositol 1,4,5-trisphosphate; Diacylglycerol
- Diacylglycerol -> RASGRP1
- RASGRP1 -> HRAS group
- MAPK1/MAPK3 -> FOS/JUN (phosphorylation)
- AKT2/AKT3/AKT1 -> JUN
- JUN -> FOS/JUN
- PRKCQ -> NFKB1/RELA
- CD4 --- LCK
- LCK -> ZAP70 (phosphorylation)
- the complex of 108178285 [TRAV] + CD247 -> PIK3CA group (indirect effect)
- the complex of 108178285 [TRAV] + CD247 -> MAP3K3
- MAP3K3 -> MAP2K3; MAP2K6 (phosphorylation)
- MAP2K6 -> MAPK14 group (MAPK14, MAPK13, MAPK12, MAPK11) (phosphorylation)
- MAP2K3 -> MAPK14 group (phosphorylation)
- Calcium cation -> PPP3CA group (PPP3CA, PPP3CB, PPP3CC, PPP3R2); RASGRP1
- PPP3CA group -> NFATC2/NFATC1/NFATC3 (dephosphorylation)
- CD28 -> PIK3CA group; PRKCQ

Genes:
- IFNG (100008602): interferon gamma [K04687]
- CD3E (100008616): T-cell surface glycoprotein CD3 epsilon chain precursor [K06451]
- CD247 (100008617): T-cell surface glycoprotein CD3 zeta chain precursor [K06453]
- EGFR (100008806): epidermal growth factor receptor [K04361; EC 2.7.10.1]
- EGF (100008808): epidermal growth factor [K04357]
- JUN (100008856): Jun proto-oncogene, AP-1 transcription factor subunit [K04448]
- NFATC3 (100008859): nuclear factor of activated T-cells 3 [K17333]
- CD28 (100008998): T-cell-specific surface glycoprotein CD28 precursor [K06470]
- CD4 (100009152): CD4 molecule [K06454]
- RPS6KB1 (100009260): ribosomal protein S6 kinase B1 [K04688; EC 2.7.11.1]
- MAP2K1 (100009316): mitogen-activated protein kinase kinase 1 [K04368; EC 2.7.12.2]
- PPP3CA (100009423): protein phosphatase 3 catalytic subunit alpha [K04348; EC 3.1.3.16]
- PPP3CB (100009487): protein phosphatase 3 catalytic subunit beta [K04348; EC 3.1.3.16]
- TLR4 (100009497): toll like receptor 4 [K10160]
- TLR2 (100009578): toll like receptor 2 [K10159]
- HIF1A (100009579): hypoxia inducible factor 1 alpha subunit [K08268]
- CSNK2B (100301531): casein kinase 2 beta [K03115]
- CSNK2A1 (100301533): casein kinase 2 alpha 1 [K03097; EC 2.7.11.1]
- IKBKG (100328905): inhibitor of nuclear factor kappa [K07210]
- PIK3CA (100337822): phosphatidylinositol-4,5-bisphosphate 3-kinase catalytic subunit alpha [K00922; EC 2.7.1.153]
- CSNK2A2 (100337973): casein kinase 2 alpha 2 [K03097; EC 2.7.11.1]
- BATF (100338089): basic leucine zipper transcriptional factor ATF-like isoform X1 [K09034]
- FOS (100338345): Fos proto-oncogene, AP-1 transcription factor subunit [K04379]
- TIRAP (100338708): TIR domain containing adaptor protein [K05403]
- IFNGR2 (100338854): interferon gamma receptor 2 [K05133]
- PTPN11 (100339517): protein tyrosine phosphatase, non-receptor type 11 [K07293; EC 3.1.3.48]
- 100339529: T-cell surface glycoprotein CD3 epsilon chain [K06451]
- MAP2K3 (100339953): mitogen-activated protein kinase kinase 3 [K04432; EC 2.7.12.2]
- MYD88 (100340811): myeloid differentiation primary response 88 [K04729]
- MAPK14 (100341695): mitogen-activated protein kinase 14 [K04441; EC 2.7.11.24]
- IFNGR1 (100341787): interferon gamma receptor 1 [K05132]
- ZAP70 (100342021): tyrosine-protein kinase ZAP-70 [K07360; EC 2.7.10.2]
- AKT2 (100342852): AKT serine/threonine kinase 2 [K04456; EC 2.7.11.1]
- TRAF6 (100343190): TNF receptor associated factor 6 [K03175; EC 2.3.2.27]
- PDCD1 (100343779): programmed cell death protein 1 isoform X1 [K06744]
- STAT1 (100343893): signal transducer and activator of transcription 1 [K11220]
- MAPK13 (100344161): mitogen-activated protein kinase 13 [K04441; EC 2.7.11.24]
- NRAS (100344241): neuroblastoma RAS viral oncogene homolog [K07828]
- PPP3R2 (100344533): protein phosphatase 3 regulatory subunit B, beta [K06268]
- PIK3CB (100345181): phosphatidylinositol-4,5-bisphosphate 3-kinase catalytic subunit beta [K00922; EC 2.7.1.153]
- TICAM2 (100345225): toll-like receptor adaptor molecule 2 [K05409]
- PIK3R3 (100345250): phosphatidylinositol 3-kinase regulatory subunit gamma [K02649]
- MAPK1 (100347345): mitogen-activated protein kinase 1 [K04371; EC 2.7.11.24]
- RAF1 (100347407): Raf-1 proto-oncogene, serine/threonine kinase [K04366; EC 2.7.11.1]
- KRAS (100347487): KRAS proto-oncogene, GTPase [K07827]
- ALK (100347722): ALK tyrosine kinase receptor isoform X1 [K05119; EC 2.7.10.1]
- MAPK3 (100348561): mitogen-activated protein kinase 3 [K04371; EC 2.7.11.24]
- PTPN6 (100348648): protein tyrosine phosphatase, non-receptor type 6 [K05697; EC 3.1.3.48]
- PIK3CD (100348663): phosphatidylinositol-4,5-bisphosphate 3-kinase catalytic subunit delta [K00922; EC 2.7.1.153]
- STAT3 (100348778): signal transducer and activator of transcription 3 [K04692]
- LCK (100349102): LCK proto-oncogene, Src family tyrosine kinase [K05856; EC 2.7.10.2]
- NFKB1 (100349426): nuclear factor kappa [K02580]
- PLCG1 (100349958): phospholipase [K01116; EC 3.1.4.11]
- LAT (100350076): linker for activation of T-cells [K07362]
- MAPK12 (100350614): mitogen-activated protein kinase 12 [K04441; EC 2.7.11.24]
- NFATC1 (100352378): nuclear factor of activated T-cells 1 [K04446]
- JAK1 (100352594): Janus kinase 1 [K11217; EC 2.7.10.2]
- CD3G (100352809): T-cell surface glycoprotein CD3 gamma chain isoform X1 [K06452]
- EML4 (100352828): echinoderm microtubule-associated protein-like 4 [K15420]
- AKT3 (100353706): AKT serine/threonine kinase 3 [K04456; EC 2.7.11.1]
- NFATC2 (100353824): nuclear factor of activated T-cells 2 [K17332]
- MAP2K6 (100355230): mitogen-activated protein kinase kinase 6 [K04433; EC 2.7.12.2]
- MAP3K3 (100355324): mitogen-activated protein kinase kinase kinase 3 [K04421; EC 2.7.11.25]
- 100355340: T-cell surface glycoprotein CD3 gamma chain isoform X1 [K06452]
- CHUK (100355888): conserved helix-loop-helix ubiquitous kinase [K04467; EC 2.7.11.10]
- CD3D (100356153): T-cell surface glycoprotein CD3 delta chain isoform X1 [K06450]
- MTOR (100356164): mechanistic target of rapamycin [K07203; EC 2.7.11.1]
- BATF2 (100356165): basic leucine zipper transcriptional factor ATF-like 2 isoform X1 [K09034]
- PPP3CC (100356245): protein phosphatase 3 catalytic subunit gamma [K04348; EC 3.1.3.16]
- IKBKB (100356401): inhibitor of nuclear factor kappa [K07209; EC 2.7.11.10]
- CD274 (100357106): programmed cell death 1 ligand 1 [K06745]
- NFKBIA (100357341): NFKB inhibitor alpha [K04734]
- PIK3R1 (100357841): phosphoinositide-3-kinase regulatory subunit 1 [K02649]
- JAK2 (100358134): Janus kinase 2 [K04447; EC 2.7.10.2]
- PTEN (100358716): phosphatase and tensin homolog [K01110; EC 3.1.3.16, 3.1.3.48, 3.1.3.67]
- NFKBIE (100359054): NF-kappa-B inhibitor epsilon [K05872]
- NFKBIB (100359283): NF-kappa-B inhibitor beta isoform X2 [K02581]
- RASGRP1 (100359319): RAS guanyl releasing protein 1 [K04350]
- MAPK11 (103346035): mitogen-activated protein kinase 11 [K04441; EC 2.7.11.24]
- PRKCQ (103350889): protein kinase [K18052; EC 2.7.11.13]
- 108178285: T cell receptor alpha chain V region [K10784]
- RPS6KB2 (127484730): ribosomal protein S6 kinase beta-2 isoform X1 [K04688; EC 2.7.11.1]
- RELA (127485184): transcription factor p65 isoform X1 [K04735]
- AKT1 (127486116): RAC-alpha serine/threonine-protein kinase isoform X1 [K04456; EC 2.7.11.1]
- HRAS (127486605): GTPase HRas isoform X1 [K02833]
- 127488928: signal transducer and activator of transcription 1-alpha/beta [K11220]
- 127489236: GTPase KRas-like [K07827]
- 127489461: LOW QUALITY PROTEIN: dual specificity mitogen-activated protein kinase kinase 1-like [K04368; EC 2.7.12.2]

Compounds on the reference map, across all species:
Calcium cation; Diacylglycerol; D-myo-Inositol 1,4,5-trisphosphate; Phosphatidylinositol-3,4,5-trisphosphate

Related pathways:
- MAPK signaling pathway; Calcium signaling pathway; HIF-1 signaling pathway; PI3K-Akt signaling pathway; Cell adhesion molecules; Toll-like receptor signaling pathway; T cell receptor signaling pathway

References:
- Kythreotou A et al. PD-L1. J Clin Pathol 71:189-194 (2018) doi:10.1136/jclinpath-2017-204853
- Zhou TC et al. A review of the PD-1/PD-L1 checkpoint in bladder cancer: From mediator of immune escape to target for treatment. Urol Oncol 35:14-20 (2017) doi:10.1016/j.urolonc.2016.10.004
- Wang Y et al. Regulation of PD-L1: Emerging Routes for Targeting Tumor Immune Evasion. Front Pharmacol 9:536 (2018) doi:10.3389/fphar.2018.00536
- Jiang X et al. Role of the tumor microenvironment in PD-L1/PD-1-mediated tumor immune escape. Mol Cancer 18:10 (2019) doi:10.1186/s12943-018-0928-4
- Bardhan K et al. The PD1:PD-L1/2 Pathway from Discovery to Clinical Implementation. Front Immunol 7:550 (2016) doi:10.3389/fimmu.2016.00550
- Shi Y. Regulatory mechanisms of PD-L1 expression in cancer cells. Cancer Immunol Immunother 67:1481-1489 (2018) doi:10.1007/s00262-018-2226-9
- Zerdes I et al. Genetic, transcriptional and post-translational regulation of the programmed death protein ligand 1 in cancer: biology and clinical correlations. Oncogene 37:4639-4661 (2018) doi:10.1038/s41388-018-0303-3
- Chen J et al. Regulation of PD-L1: a novel role of pro-survival signalling in cancer. Ann Oncol 27:409-16 (2016) doi:10.1093/annonc/mdv615
- Glodde N and Holzel M. RAS and PD-L1: A Masters' Liaison in Cancer Immune Evasion. Immunity 47:1007-1009 (2017) doi:10.1016/j.immuni.2017.12.001
- Ritprajak P and Azuma M. Intrinsic and extrinsic control of expression of the immunoregulatory molecule PD-L1 in epithelial cells and squamous cell carcinoma. Oral Oncol 51:221-8 (2015) doi:10.1016/j.oraloncology.2014.11.014
- Nirschl CJ and Drake CG. Molecular pathways: coexpression of immune checkpoint molecules: signaling pathways and implications for cancer immunotherapy. Clin Cancer Res 19:4917-24 (2013) doi:10.1158/1078-0432.CCR-12-1972
- Saeidi A et al. T-Cell Exhaustion in Chronic Infections: Reversing the State of Exhaustion and Reinvigorating Optimal Protective Immune Responses. Front Immunol 9:2569 (2018) doi:10.3389/fimmu.2018.02569
- Sharpe AH and Pauken KE. The diverse functions of the PD1 inhibitory pathway. Nat Rev Immunol 18:153-167 (2018) doi:10.1038/nri.2017.108
- Boussiotis VA. Molecular and Biochemical Aspects of the PD-1 Checkpoint Pathway. N Engl J Med 375:1767-1778 (2016) doi:10.1056/NEJMra1514296
- Arasanz H et al. PD1 signal transduction pathways in T cells. Oncotarget 8:51936-51945 (2017) doi:10.18632/oncotarget.17232
- Zuazo M et al. Molecular mechanisms of programmed cell death-1 dependent T cell suppression: relevance for immunotherapy. Ann Transl Med 5:385 (2017) doi:10.21037/atm.2017.06.11
- Patsoukis N et al. PD-1 increases PTEN phosphatase activity while decreasing PTEN protein stability by inhibiting casein kinase 2. Mol Cell Biol 33:3091-8 (2013) doi:10.1128/MCB.00319-13
- Chinai JM et al. New immunotherapies targeting the PD-1 pathway. Trends Pharmacol Sci 36:587-95 (2015) doi:10.1016/j.tips.2015.06.005
- Ok CY and Young KH. Targeting the programmed death-1 pathway in lymphoid neoplasms. Cancer Treat Rev 54:99-109 (2017) doi:10.1016/j.ctrv.2017.01.009
